Pathway: Phosphonate and phosphinate metabolism - Mariniflexile litorale
KEGG pathway mlil00440
Organism: Mariniflexile litorale (Prokaryotes > Bacteria > Bacteroidota > Mariniflexile)
Derived from the reference map by orthology, which does not show that the pathway is active here.
Only part of this genome's gene assignments is listed here.
Class: Metabolism > Metabolism of other amino acids

[Reactions]
- alpha-D-Ribose 1,2-cyclic phosphate 5-phosphate => D-Ribose 1,5-bisphosphate. alpha-D-Ribose 1,2-cyclic phosphate 5-phosphate + H2O <=> D-Ribose 1,5-bisphosphate (R10205, EC 3.1.4.55). Catalysed by phosphoribosyl 1,2-cyclic phosphate phosphodiesterase: QLS71_016975.
